# Protein modification > peptide maturation

Organism: Galdieria sulphuraria
Source: MapMan bin assignment (Mercator4 X4, Ensembl Plants 39)

Protein modification > peptide maturation > endomembrane system (7):
- Gasu_05510 (aspartic-type endopeptidase)
- Gasu_16480 (uncharacterized protein)
- Gasu_16870 (presenilin family protein)
- Gasu_19500 (signal peptidase subunit family protein)
- Gasu_20810 (S2P endopeptidase)
- Gasu_27100 (signal peptidase I)
- Gasu_32430 (uncharacterized protein)

Protein modification > peptide maturation > mitochondrion (8):
Gasu_00790 Gasu_03610 Gasu_13220 Gasu_24220 Gasu_43870 Gasu_49250 Gasu_51800 Gasu_55770

Protein modification > peptide maturation > plastid (3):
Gasu_34910, Gasu_09690, Gasu_42720

Identifier: 18.14
Parent bin: Protein modification
Child terms with annotated genes: Protein modification > peptide maturation > endomembrane system (7); Protein modification > peptide maturation > mitochondrion (8); Protein modification > peptide maturation > plastid (3)
